Organism: Sinocyclocheilus anshuiensis. Proteins placed by automatic annotation (unreviewed entries).

Member: protein xylosyltransferase (EC 2.4.2.26). Genes: LOC107665700 (A0A671K8M5), LOC107690267 (A0A671PMM0), LOC107654585 (A0A671PUF6), xylt1 (A0A671T0G6)
  L-seryl-[protein] + UDP-alpha-D-xylose = 3-O-(beta-D-xylosyl)-L-seryl-[protein] + UDP + H(+) [RHEA:50192]

Pathway: chondroitin sulfate biosynthesis (glycan metabolism) in Sinocyclocheilus anshuiensis.
